Vesicle trafficking > ER export trafficking > Coat protein II (COPII) coatomer machinery > coat protein recruiting > small GTPase (Sar1)
Spirodela polyrhiza, MapMan bin assignment (PLAZA 5.0)

Identifier: 22.1.1.2.1
Parent bin: Vesicle trafficking > ER export trafficking > Coat protein II (COPII) coatomer machinery > coat protein recruiting

Genes assigned to this bin (2):
- Spipo0G0085000
- Spipo3G0025600
